Vitamin B6 metabolism - Leucobacter muris
KEGG pathway leu00750
Organism: Leucobacter muris (Prokaryotes > Bacteria > Actinomycetota > Leucobacter)
Derived from the reference map by orthology, which does not show that the pathway is active here.
Only part of this genome's gene assignments is listed here.
Class: Metabolism > Metabolism of cofactors and vitamins

## Reactions
- 2-Oxo-3-hydroxy-4-phosphobutanoate <=> O-Phospho-4-hydroxy-L-threonine. O-Phospho-4-hydroxy-L-threonine + 2-Oxoglutarate <=> 2-Oxo-3-hydroxy-4-phosphobutanoate + L-Glutamate (R05085, EC 2.6.1.52). Catalysed by phosphoserine aminotransferase: Leucomu_11385.
- O-Phospho-4-hydroxy-L-threonine => 4-Hydroxy-L-threonine. O-Phospho-4-hydroxy-L-threonine + H2O <=> 4-Hydroxy-L-threonine + Orthophosphate (R05086, EC 4.2.3.1). Catalysed by threonine synthase: Leucomu_09335.
- Pyridoxal => Pyridoxal phosphate. ATP + Pyridoxal <=> ADP + Pyridoxal phosphate (R00174, EC 2.7.1.35). Catalysed by pyridoxine kinase: pdxY (Leucomu_08725).
- Pyridoxine => Pyridoxine phosphate. ATP + Pyridoxine <=> ADP + Pyridoxine phosphate (R01909, EC 2.7.1.35). Catalysed by pyridoxine kinase: pdxY.
- Pyridoxamine => Pyridoxamine phosphate. ATP + Pyridoxamine <=> ADP + Pyridoxamine phosphate (R02493, EC 2.7.1.35). Catalysed by pyridoxine kinase: pdxY.
